Organism: Upupa epops. Proteins placed by automatic annotation (unreviewed entries).

Sub-pathway: GDP-L-fucose from GDP-alpha-D-mannose
Step 2 of 2: GDP-L-fucose synthase (EC 1.1.1.271). Genes: Tsta3 (UPUEPO_R02248, A0A7K6AJT2)
  GDP-beta-L-fucose + NADP(+) = GDP-4-dehydro-alpha-D-rhamnose + NADPH + H(+) [RHEA:18885]

Not placed at a step:
Other members. Genes: Gmds (UPUEPO_R04272, A0A7K6AM89)

Pathway: GDP-L-fucose biosynthesis via de novo pathway (nucleotide-sugar biosynthesis) in Upupa epops.
